Organism: Oryza sativa ssp. indica
Source: MapMan bin assignment (PLAZA 5.0)

Genes assigned to this bin (13):
OsR498G0100748900.01, OsR498G0203103100.01, OsR498G0305149500.01, OsR498G0306771400.01, OsR498G0306773600.01, OsR498G0306975400.01, OsR498G0306976400.01, OsR498G0307121900.01, OsR498G0307123100.01, OsR498G0509664800.01, OsR498G0613057800.01, OsR498G0713458300.01, OsR498G0815676500.01

MapMan bin: RNA biosynthesis > transcriptional regulation > Homeobox  transcription factor superfamily > transcription factor (KNOX)
Identifier: 15.5.3.4
Parent bin: RNA biosynthesis > transcriptional regulation > Homeobox  transcription factor superfamily
